ethanol degradation II

Organism: Citrullus lanatus subsp. vulgaris cv. Charleston Gray
Source: WatermelonCyc enzyme list, placed on PMN pathways by enzyme name (computationally predicted pathway/genome database)

Steps:
1. ethanol + NAD+ <=> acetaldehyde + NADH + H+ (EC 1.1.1.1; ALCOHOL-DEHYDROG-RXN)
   enzyme: alcohol dehydrogenase, encoded by CLCG00G003300, CLCG01G014590, CLCG08G009630, CLCG08G011280, CLCG01G000640, CLCG01G001450, CLCG09G009760, CLCG09G009780, CLCG05G013650, CLCG06G001340
2. acetaldehyde + H2O + NAD+ => acetate + NADH + 2 H+ (EC 1.2.1.3; RXN66-3)
   no enzyme is linked to this step in the database
3. coenzyme A + acetate + ATP <=> acetyl-CoA + diphosphate + AMP (EC 6.2.1.1; ACETATE--COA-LIGASE-RXN)
   enzyme: acetyl-CoA synthetase (AMP-forming), encoded by CLCG06G015180, CLCG01G007930, CLCG02G024010, CLCG05G006430, CLCG05G012410

Genes (15): CLCG00G003300, CLCG01G014590, CLCG08G009630, CLCG08G011280, CLCG01G000640, CLCG01G001450, CLCG09G009760, CLCG09G009780, CLCG05G013650, CLCG06G001340, CLCG06G015180, CLCG01G007930, CLCG02G024010, CLCG05G006430, CLCG05G012410

Identifier: PWY66-21
Pathway class: Ethanol Degradation
Evidence in the reference record: computational

Summary (from the reference record of this pathway):
Trees, unlike herbaceous and lower plants, seem to have constitutively high levels of alcohol dehydrogenase activity in their leaves. Ethanol, the substrate for this enzyme, has been detected in the xylem sap of poplar [PMID 16666209], and ethanol levels in the transpiration stream may rise after fermentation occurs in flooded roots. Trees may use alcohol dehydrogenase-dependent oxidative ethanol degradation to recover the carbon and energy that are invested in ethanol production [PMID 12231807]. There is good evidence for the existence of this pathway in poplar. First of all, when radiolabeled ethanol is applied to exised leaves, labeled acetate is produced [PMID 12231807]. This could be achieved using alcohol dehydrogenase (depicted in this pathway) or catalase as shown in ethanol degradation IV. Alcohol dehydrogenase activity can be detected in poplar leaves, stems, and roots [PMID 16665586, 16666209], indicating that this version of the pathway is likely to exist. In humans, this ethanol degradation pathway begins with conversion of ethanol to acetaldehyde by cytosolic alcohol dehydrogenase. The resulting acetaldehyde passes into the mitochondrial compartment where it is converted to acetate (by mitochondrial aldehyde dehydrogenase).. Plants have both cytosolic and mitochondrial aldehyde dehydrogenases [PMID 16656475] and it is not clear what subcellular movements of intermediate compounds occur in poplar. Experimental support for the last step in this pathway has also been obtained. Labeled TCA cycle intermediates can be identified during ethanol feeding experiments, which is consistent with the labeled acetate being converted to acetyl-CoA and then fed into primary metabolism [PMID 12231807]. Four distinct human ethanol degradation pathways have been described - three oxidative pathways and one nonoxidative pathway (see MetaCyc). The exact set of ethanol degradation mechanisms present in poplar trees have not yet been determined.
